Carnitine metabolism in Pseudomonas wadenswilerensis

Class: Amine and polyamine metabolism. Proteins placed by automatic annotation (unreviewed entries).

Member: carnitine 3-dehydrogenase (EC 1.1.1.108). Genes: lcdH2 (CCOS864_00494, A0A380SSX4)
  carnitine + NAD(+) = 3-dehydrocarnitine + NADH + H(+) [RHEA:19265]
Member: carnitine monooxygenase (EC 1.14.13.239). Genes: yeaW (CCOS864_03466, A0A380T170), yeaX (CCOS864_03464, A0A380T353)
  (R)-carnitine + NADPH + O2 + H(+) = (3R)-3-hydroxy-4-oxobutanoate + trimethylamine + NADP(+) + H2O [RHEA:55368]
  (R)-carnitine + NADH + O2 + H(+) = (3R)-3-hydroxy-4-oxobutanoate + trimethylamine + NAD(+) + H2O [RHEA:55396]
